A KEGG organism pathway
Organism: Ilumatobacter coccineus (Prokaryotes > Bacteria > Actinomycetota > Ilumatobacter)
Genes are placed on KEGG's reference pathway by orthology. The organism may not use every step.
Only part of this genome's gene assignments is listed here.

[Reactions]
UDP-N-acetyl-alpha-D-glucosamine => UDP-N-acetyl-3-(1-carboxyvinyl)-D-glucosamine. Phosphoenolpyruvate + UDP-N-acetyl-alpha-D-glucosamine <=> UDP-N-acetyl-3-(1-carboxyvinyl)-D-glucosamine + Orthophosphate (R00660, EC 2.5.1.7). Catalysed by UDP-N-acetylglucosamine 1-carboxyvinyltransferase: murA (YM304_10760).
UDP-N-acetyl-3-(1-carboxyvinyl)-D-glucosamine => UDP-N-acetylmuramate. UDP-N-acetylmuramate + NAD+ <=> UDP-N-acetyl-3-(1-carboxyvinyl)-D-glucosamine + NADH + H+ (R03191, EC 1.3.1.98). Catalysed by UDP-N-acetylmuramate dehydrogenase: murB (YM304_19480).
UDP-N-acetylmuramate => UDP-N-acetylmuramoyl-L-alanine. ATP + UDP-N-acetylmuramate + L-Alanine <=> ADP + Orthophosphate + UDP-N-acetylmuramoyl-L-alanine (R03193, EC 6.3.2.8). Catalysed by UDP-N-acetylmuramate--alanine ligase: murC (YM304_19470).
UDP-N-acetylmuramoyl-L-alanine => UDP-N-acetylmuramoyl-L-alanyl-D-glutamate. ATP + UDP-N-acetylmuramoyl-L-alanine + D-Glutamate <=> ADP + Orthophosphate + UDP-N-acetylmuramoyl-L-alanyl-D-glutamate (R02783, EC 6.3.2.9). Catalysed by UDP-N-acetylmuramoylalanine--D-glutamate ligase: murD (YM304_19440).
UDP-N-acetylmuramoyl-L-alanyl-gamma-D-glutamyl-L-lysine + D-Alanyl-D-alanine => UDPMurNAc(oyl-L-Ala-D-gamma-Glu-L-Lys-D-Ala-D-Ala). ATP + UDP-N-acetylmuramoyl-L-alanyl-gamma-D-glutamyl-L-lysine + D-Alanyl-D-alanine <=> ADP + Orthophosphate + UDPMurNAc(oyl-L-Ala-D-gamma-Glu-L-Lys-D-Ala-D-Ala) (R04573, EC 6.3.2.10). Catalysed by UDP-N-acetylmuramoyl-tripeptide--D-alanyl-D-alanine ligase: murF (YM304_22300).
UDPMurNAc(oyl-L-Ala-D-gamma-Glu-L-Lys-D-Ala-D-Ala) + di-trans,poly-cis-Undecaprenyl phosphate => MurAc(oyl-L-Ala-D-gamma-Glu-L-Lys-D-Ala-D-Ala)-diphospho-undecaprenol. UDPMurNAc(oyl-L-Ala-D-gamma-Glu-L-Lys-D-Ala-D-Ala) + di-trans,poly-cis-Undecaprenyl phosphate <=> UMP + MurAc(oyl-L-Ala-D-gamma-Glu-L-Lys-D-Ala-D-Ala)-diphospho-undecaprenol (R05629, EC 2.7.8.13). Catalysed by phospho-N-acetylmuramoyl-pentapeptide-transferase: mraY (YM304_19430).
MurAc(oyl-L-Ala-D-gamma-Glu-L-Lys-D-Ala-D-Ala)-diphospho-undecaprenol => Undecaprenyl-diphospho-N-acetylmuramoyl-(N-acetylglucosamine)-L-alanyl-gamma-D-glutamyl-L-lysyl-D-alanyl-D-alanine. MurAc(oyl-L-Ala-D-gamma-Glu-L-Lys-D-Ala-D-Ala)-diphospho-undecaprenol + UDP-N-acetyl-alpha-D-glucosamine <=> Undecaprenyl-diphospho-N-acetylmuramoyl-(N-acetylglucosamine)-L-alanyl-gamma-D-glutamyl-L-lysyl-D-alanyl-D-alanine + UDP (R05662, EC 2.4.1.227). Catalysed by UDP-N-acetylglucosamine--N-acetylmuramyl-(pentapeptide) pyrophosphoryl-undecaprenol N-acetylglucosamine transferase: murG (YM304_19460).
UDP-N-acetylmuramoyl-L-alanyl-D-glutamate => UDP-N-acetylmuramoyl-L-alanyl-gamma-D-glutamyl-meso-2,6-diaminopimelate. ATP + UDP-N-acetylmuramoyl-L-alanyl-D-glutamate + meso-2,6-Diaminoheptanedioate <=> ADP + Orthophosphate + UDP-N-acetylmuramoyl-L-alanyl-gamma-D-glutamyl-meso-2,6-diaminopimelate (R02788, EC 6.3.2.13). Catalysed by UDP-N-acetylmuramoyl-L-alanyl-D-glutamate--2,6-diaminopimelate ligase: murE (YM304_19420).
UDP-N-acetylmuramoyl-L-alanyl-gamma-D-glutamyl-meso-2,6-diaminopimelate + D-Alanyl-D-alanine => UDP-N-acetylmuramoyl-L-alanyl-D-glutamyl-6-carboxy-L-lysyl-D-alanyl-D-alanine. ATP + UDP-N-acetylmuramoyl-L-alanyl-gamma-D-glutamyl-meso-2,6-diaminopimelate + D-Alanyl-D-alanine <=> ADP + Orthophosphate + UDP-N-acetylmuramoyl-L-alanyl-D-glutamyl-6-carboxy-L-lysyl-D-alanyl-D-alanine (R04617, EC 6.3.2.10). Catalysed by UDP-N-acetylmuramoyl-tripeptide--D-alanyl-D-alanine ligase: murF.
UDP-N-acetylmuramoyl-L-alanyl-D-glutamyl-6-carboxy-L-lysyl-D-alanyl-D-alanine + di-trans,poly-cis-Undecaprenyl phosphate => Undecaprenyl-diphospho-N-acetylmuramoyl-L-alanyl-D-glutamyl-meso-2,6-diaminopimeloyl-D-alanyl-D-alanine. UDP-N-acetylmuramoyl-L-alanyl-D-glutamyl-6-carboxy-L-lysyl-D-alanyl-D-alanine + di-trans,poly-cis-Undecaprenyl phosphate <=> UMP + Undecaprenyl-diphospho-N-acetylmuramoyl-L-alanyl-D-glutamyl-meso-2,6-diaminopimeloyl-D-alanyl-D-alanine (R05630, EC 2.7.8.13). Catalysed by phospho-N-acetylmuramoyl-pentapeptide-transferase: mraY.
Undecaprenyl-diphospho-N-acetylmuramoyl-L-alanyl-D-glutamyl-meso-2,6-diaminopimeloyl-D-alanyl-D-alanine => Undecaprenyl-diphospho-N-acetylmuramoyl-(N-acetylglucosamine)-L-alanyl-D-glutamyl-meso-2,6-diaminopimeloyl-D-alanyl-D-alanine. Undecaprenyl-diphospho-N-acetylmuramoyl-L-alanyl-D-glutamyl-meso-2,6-diaminopimeloyl-D-alanyl-D-alanine + UDP-N-acetyl-alpha-D-glucosamine <=> Undecaprenyl-diphospho-N-acetylmuramoyl-(N-acetylglucosamine)-L-alanyl-D-glutamyl-meso-2,6-diaminopimeloyl-D-alanyl-D-alanine + UDP (R05032, EC 2.4.1.227). Catalysed by UDP-N-acetylglucosamine--N-acetylmuramyl-(pentapeptide) pyrophosphoryl-undecaprenol N-acetylglucosamine transferase: murG.
UDP-N-acetyl-3-(1-carboxyvinyl)-D-glucosamine => UDP-N-acetylmuramate. UDP-N-acetylmuramate + NADP+ <=> UDP-N-acetyl-3-(1-carboxyvinyl)-D-glucosamine + NADPH + H+ (R03192, EC 1.3.1.98). Catalysed by UDP-N-acetylmuramate dehydrogenase: murB.
D-Alanine <=> D-Alanyl-D-alanine. ATP + 2 D-Alanine <=> ADP + Orthophosphate + D-Alanyl-D-alanine (R01150, EC 6.3.2.4). Catalysed by D-alanine-D-alanine ligase: ddl (YM304_22290).
di-trans,poly-cis-Undecaprenyl diphosphate => di-trans,poly-cis-Undecaprenyl phosphate. di-trans,poly-cis-Undecaprenyl diphosphate + H2O <=> di-trans,poly-cis-Undecaprenyl phosphate + Orthophosphate (R05627, EC 3.6.1.27). Catalysed by undecaprenyl-diphosphatase: uppP (YM304_10970).

[Other genes on the map]
ftsI (YM304_19410): cell division protein FtsI (penicillin-binding protein 3) [K03587; EC 3.4.16.4]
YM304_02140: putative FtsW/RodA/SpoVE family cell cycle protein [K03588; EC 2.4.99.28]
YM304_02130: penicillin-binding protein [K05364]
YM304_18950: putative penicillin-binding protein [K05366; EC 2.4.99.28, 3.4.16.4]
pbpA (YM304_18390): penicillin-binding protein 2 [K05515; EC 3.4.16.4]
rodA (YM304_18400): peptidoglycan glycosyltransferase [K05837; EC 2.4.99.28]
dac (YM304_26190): serine-type D-Ala-D-Ala carboxypeptidase/endopeptidase (penicillin-binding protein 4) [K07259; EC 3.4.16.4, 3.4.21.-]
dac (YM304_26200): serine-type D-Ala-D-Ala carboxypeptidase/endopeptidase (penicillin-binding protein 4) [K07259; EC 3.4.16.4, 3.4.21.-]

Name of this pathway: Peptidoglycan biosynthesis - Ilumatobacter coccineus
KEGG pathway aym00550
Class: Metabolism > Glycan biosynthesis and metabolism
